# Pentose and glucuronate interconversions - Clostridium kluyveri DSM 555
KEGG pathway ckl00040
Organism: Clostridium kluyveri DSM 555 (Prokaryotes > Bacteria > Clostridia > Clostridium)
Projected from a reference pathway through KEGG orthologs, so not all of it need apply to this organism.
Class: Metabolism > Carbohydrate metabolism

Reactions
* UDP-glucose <=> UDP-glucuronate. UDP-glucose + H2O + 2 NAD+ <=> UDP-glucuronate + 2 NADH + 2 H+ (R00286, EC 1.1.1.22). Catalysed by UDPglucose 6-dehydrogenase: rkpK (CKL_2099).
* Xylitol <=> D-Xylulose. Xylitol + NAD+ <=> D-Xylulose + NADH + H+ (R01896, EC 1.1.1.14). Catalysed by L-iditol 2-dehydrogenase: CKL_0563.
* D-Glucose 1-phosphate => UDP-glucose. UTP + D-Glucose 1-phosphate <=> Diphosphate + UDP-glucose (R00289, EC 2.7.7.9). Catalysed by UTP--glucose-1-phosphate uridylyltransferase: galU (CKL_3178), CKL_3363.
* D-Ribulose 5-phosphate <=> D-Xylulose 5-phosphate (R01529, EC 5.1.3.1). Catalysed by ribulose-phosphate 3-epimerase: CKL_1377.
